Pathway: Steroid biosynthesis - Corallococcus coralloides
KEGG pathway ccx00100
Organism: Corallococcus coralloides (Prokaryotes > Bacteria > Myxococcota > Corallococcus)
Genes are placed on KEGG's reference pathway by orthology. The organism may not use every step.
Class: Metabolism > Lipid metabolism

## Reactions
* trans,trans-Farnesyl diphosphate => Presqualene diphosphate. 2 trans,trans-Farnesyl diphosphate <=> Diphosphate + Presqualene diphosphate (R00702, EC 2.5.1.21). Catalysed by farnesyl-diphosphate farnesyltransferase: COCOR_05517.
* Presqualene diphosphate => Squalene. Presqualene diphosphate + NADPH + H+ <=> Diphosphate + Squalene + NADP+ (R02872, EC 2.5.1.21). Catalysed by farnesyl-diphosphate farnesyltransferase: COCOR_05517.
* Squalene => (S)-2,3-Epoxysqualene. Squalene + Oxygen + [Reduced NADPH---hemoprotein reductase] <=> (S)-2,3-Epoxysqualene + [Oxidized NADPH---hemoprotein reductase] + H2O (R02874, EC 1.14.14.17). Catalysed by squalene monooxygenase: ubiF (COCOR_01775).
